Oxidative phosphorylation in Acanthosepion pharaonis

Class: Energy metabolism. Proteins placed by automatic annotation (unreviewed entries).

Member: cytochrome-c oxidase (EC 7.1.1.9). Genes: COI (C5NMR1), COX1 (M9UYA8)
  4 Fe(II)-[cytochrome c] + O2 + 8 H(+)(in) = 4 Fe(III)-[cytochrome c] + 2 H2O + 4 H(+)(out) [RHEA:11436]
